Glutamate metabolism in Sphaerochaeta pleomorpha str Grapes
Subsystem of EMBL GEMs Sphaerochaeta pleomorpha str Grapes, a genome-scale metabolic model of Sphaerochaeta pleomorpha str Grapes. It holds 5 reactions and 11 genes.
The model file names no subsystems; reactions are grouped by the subsystem or pathway that their identifiers have in BiGG, VMH, KEGG or MetaCyc, so a group may be only a fragment of its pathway.

- ATP + L-Glutamate + Ammonium -> ADP + L-Glutamine + H+ + Phosphate in the cytosol. Glutamine synthetase (EC 6.3.1.2), encoded by WP_014270446.1 or WP_014270452.1.
- 2-Oxoglutarate + L-Glutamine + H+ + NADH -> 2 L-Glutamate + NAD+ in the cytosol. Glutamate synthase  NADH2 (EC 1.4.1.14), encoded by WP_014270447.1 and WP_014270448.1 and WP_014270449.1 and WP_014270450.1 and WP_014270451.1.
- L-Glutamate + H2O + NAD+ -> 2-Oxoglutarate + H+ + NADH + Ammonium in the cytosol. Glutamate dehydrogenase  NAD (EC 1.4.1.4), encoded by WP_014271599.1.
- L-Glutamate + H2O + NADP+ <-> 2-Oxoglutarate + H+ + NADPH + Ammonium in the cytosol. Glutamate dehydrogenase (NADP) (EC 1.4.1.4), encoded by WP_014270498.1 or WP_014271599.1.
- 2-Oxoglutarate + L-Glutamine + H+ + NADPH -> 2 L-Glutamate + NADP+ in the cytosol. Glutamate synthase (NADPH) (EC 1.4.1.13), encoded by (WP_014269999.1 and WP_014270448.1) or (WP_014270448.1 and WP_014271268.1).